DUMP biosynthesis in Erinaceus europaeus

Class: Pyrimidine metabolism. Proteins placed by automatic annotation (unreviewed entries).

Sub-pathway: dUMP from dCTP (dUTP route)
Step 2 of 2: dUTP diphosphatase (EC 3.6.1.23). Genes: DUT (A0A1S2ZCR3)
  dUTP + H2O = dUMP + diphosphate + H(+) [RHEA:10248]
